Pathway: Bacterial secretion system - Pseudomonas khavaziana
KEGG pathway pkv03070
Organism: Pseudomonas khavaziana (Prokaryotes > Bacteria > other Gammaproteobacteria > Pseudomonas)
Projected from a reference pathway through KEGG orthologs, so not all of it need apply to this organism.
Only part of this genome's gene assignments is listed here.
Class: Environmental Information Processing > Membrane transport

Genes:
* gspD (QYQ93_18970): general secretion pathway protein D [K02453]
* gspF (QYQ93_19015): general secretion pathway protein F [K02455]
* gspG (QYQ93_19010): general secretion pathway protein G [K02456]
* gspM (QYQ93_18980): general secretion pathway protein M [K02462]
* secA (QYQ93_23290): preprotein translocase subunit SecA [K03070; EC 7.4.2.8]
* secB (QYQ93_02595): preprotein translocase subunit SecB [K03071]
* secE (QYQ93_26340): preprotein translocase subunit SecE [K03073]
* secF (QYQ93_24010): preprotein translocase subunit SecF [K03074]
* secG (QYQ93_24750): preprotein translocase subunit SecG [K03075]
* secY (QYQ93_26175): preprotein translocase subunit SecY [K03076]
* ffh (QYQ93_23695): signal recognition particle subunit SRP54 [K03106; EC 3.6.5.4]
* ftsY (QYQ93_27565): fused signal recognition particle receptor [K03110]
* tatB (QYQ93_02795): sec-independent protein translocase protein TatB [K03117]
* tatC (QYQ93_02790): sec-independent protein translocase protein TatC [K03118]
* yajC (QYQ93_24020): preprotein translocase subunit YajC [K03210]
* yidC (QYQ93_00865): YidC/Oxa1 family membrane protein insertase [K03217]
* sctC (QYQ93_04535): type III secretion protein C [K03219]
* sctJ (QYQ93_04555): type III secretion protein J [K03222]
* sctL (QYQ93_04550): type III secretion protein L [K03223]
* sctR (QYQ93_04505): type III secretion protein R [K03226]
* sctS (QYQ93_04510): type III secretion protein S [K03227]
* sctT (QYQ93_04515): type III secretion protein T [K03228]
* sctU (QYQ93_04520): type III secretion protein U [K03229]
* sctV (QYQ93_04475): type III secretion protein V [K03230]
* sctW (QYQ93_04470): type III secretion protein W [K04058]
* tssM (QYQ93_00255): type VI secretion system protein ImpL [K11891]
* tssM (QYQ93_11175): type VI secretion system protein ImpL [K11891]
* tssM (QYQ93_16560): type VI secretion system protein ImpL [K11891]
* tssJ (QYQ93_00270): type VI secretion system protein VasD [K11906]
* tssJ (QYQ93_11135): type VI secretion system protein VasD [K11906]
* tssJ (QYQ93_16575): type VI secretion system protein VasD [K11906]
* tssH (QYQ93_00320): type VI secretion system protein VasG [K11907]
* tagH (QYQ93_00275): type VI secretion system protein [K11913]
* QYQ93_17885: TolC family protein [K12340]
